UDP-N-acetyl-alpha-D-glucosamine biosynthesis in Slackia piriformis YIT 12062

Class: Nucleotide-sugar biosynthesis. Proteins placed by automatic annotation (unreviewed entries).

Sub-pathway: UDP-N-acetyl-alpha-D-glucosamine from N-acetyl-alpha-D-glucosamine 1-phosphate
Step 1 of 1: UDP-N-acetylglucosamine diphosphorylase (EC 2.7.7.23); glucosamine-1-phosphate N-acetyltransferase (EC 2.3.1.157). Genes: glmU (HMPREF9451_01410, K0YKV2)
  N-acetyl-alpha-D-glucosamine 1-phosphate + UTP + H(+) = UDP-N-acetyl-alpha-D-glucosamine + diphosphate [RHEA:13509]
  alpha-D-glucosamine 1-phosphate + acetyl-CoA = N-acetyl-alpha-D-glucosamine 1-phosphate + CoA + H(+) [RHEA:13725]
